Polypeptide chain elongation in Pedobacter hiemivivus

Class: Protein biosynthesis. Proteins placed by automatic annotation (unreviewed entries).

Other members. Genes: efp (EZ444_18565, A0A4U1FYK9), efp (EZ444_16560, A0A4V5PC02)
